GDP-L-fucose biosynthesis via de novo pathway in Devosia chinhatensis

Class: Nucleotide-sugar biosynthesis. Proteins placed by automatic annotation (unreviewed entries).

Sub-pathway: GDP-L-fucose from GDP-alpha-D-mannose
Step 2 of 2: GDP-L-fucose synthase (EC 1.1.1.271). Genes: fcl (VE26_08050, A0A0F5FLS4)
  GDP-beta-L-fucose + NADP(+) = GDP-4-dehydro-alpha-D-rhamnose + NADPH + H(+) [RHEA:18885]
